Carbohydrate metabolism > sucrose metabolism > translocation
Gossypium hirsutum, MapMan bin assignment (PLAZA 5.0)

Identifier: 3.1.3
Parent bin: Carbohydrate metabolism > sucrose metabolism
Child terms with annotated genes: Carbohydrate metabolism > sucrose metabolism > translocation > sucrose transporter (6)

Carbohydrate metabolism > sucrose metabolism > translocation > sucrose transporter (6):
- Gohir.A03G099300
- Gohir.A12G165900
- Gohir.A13G072900
- Gohir.D02G124200
- Gohir.D12G169300
- Gohir.D13G072900
